# Vesicle trafficking > post-Golgi trafficking > target membrane fusion > membrane fusion complexes > Qb-type SNARE components > membrin-group component

Organism: Populus trichocarpa
Source: MapMan bin assignment (PLAZA 5.0)

Genes assigned to this bin (1):
- LOC112323812 (membrin-11)

Identifier: 22.3.5.1.2.2
Parent bin: Vesicle trafficking > post-Golgi trafficking > target membrane fusion > membrane fusion complexes > Qb-type SNARE components
